A KEGG organism pathway
Organism: Frateuria soli (Prokaryotes > Bacteria > other Gammaproteobacteria > Frateuria)
Derived from the reference map by orthology, which does not show that the pathway is active here.

Genes
  LQ771_14220: family 20 glycosylhydrolase [K12373; EC 3.2.1.52]
  LQ771_11865: glycoside hydrolase family 2 protein [K01192; EC 3.2.1.25]
  LQ771_04315: N(4)-(beta-N-acetylglucosaminyl)-L-asparaginase [K01444; EC 3.5.1.26]

This pathway is Lysosome - Frateuria soli.
KEGG pathway fsg04142
Class: Cellular Processes > Transport and catabolism

Lysosomes are membrane-delimited organelles in animal cells serving as the cell's main digestive compartment to which all sorts of macromolecules are delivered for degradation. They contain more than 40 hydrolases in an acidic environment (pH of about 5). After synthesis in the ER, lysosomal enzymes are decorated with mannose-6-phosphate residues, which are recognized by mannose-6-phosphate receptors in the trans-Golgi network. They are packaged into clathrin-coated vesicles and are transported to late endosomes. Substances for digestion are acquired by the lysosomes via a series of processes including endocytosis, phagocytosis, and autophagy.
